A KEGG organism pathway
Organism: Helicobacter gastrocanis (Prokaryotes > Bacteria > Campylobacterota > Helicobacter)
Projected from a reference pathway through KEGG orthologs, so not all of it need apply to this organism.
Only part of this genome's gene assignments is listed here.

## Reactions
- D-Glucose 1-phosphate => UDP-glucose. UTP + D-Glucose 1-phosphate <=> Diphosphate + UDP-glucose (R00289, EC 2.7.7.9). Catalysed by UTP--glucose-1-phosphate uridylyltransferase: galU (NHP190003_07770).
- D-Ribulose 5-phosphate <=> D-Xylulose 5-phosphate (R01529, EC 5.1.3.1). Catalysed by ribulose-phosphate 3-epimerase: rpe (NHP190003_09380).
- D-Ribulose 1-phosphate <=> Glycerone phosphate + Glycolaldehyde (R12696, EC 4.1.2.17). Catalysed by L-fuculose-phosphate aldolase: fucA (NHP190003_05510).

This pathway is Pentose and glucuronate interconversions - Helicobacter gastrocanis.
KEGG pathway hgs00040
Class: Metabolism > Carbohydrate metabolism
